# RNA processing > ribonuclease activities > RNA-dependent RNase P complex > component RPP29/POP4

Organism: Erigeron canadensis
Source: MapMan bin assignment (PLAZA 5.0)

Genes assigned to this bin (1):
- ECA238G3410

Identifier: 16.6.3.4
Parent bin: RNA processing > ribonuclease activities > RNA-dependent RNase P complex
